Pathway: Cytoskeleton in muscle cells - Yarrowia lipolytica
KEGG pathway yli04820
Organism: Yarrowia lipolytica (Eukaryotes > Fungi > Ascomycetes > Dipodascomycetes)
The steps and any description are KEGG's general ones. This genome's genes are matched to them by orthology.
Class: Cellular Processes > Cell motility

## Genes
- YALI0F13343g: YALI0F13343p [K10352]
- YALI0E05291g: YALI0E05291p [K10364]
- YALI0C20735g: YALI0C20735p [K10365]
- YALI0F16819g: YALI0F16819p [K01689; EC 4.2.1.11]
- YALI0E11495g: YALI0E11495p [K01490; EC 3.5.4.6]
